Organism: Thermococcus peptonophilus. Proteins placed by automatic annotation (unreviewed entries).

Sub-pathway: thiamine diphosphate from thiamine phosphate
Step 1 of 1: thiamine-phosphate kinase (EC 2.7.4.16). Genes: thiL (A0127_00640, A0A142CSN0)
  thiamine phosphate + ATP = thiamine diphosphate + ADP [RHEA:15913]

Not placed at a step:
Member: tRNA uracil 4-sulfurtransferase (EC 2.8.1.4). Genes: thiI (A0127_00920, A0A142CST6), thiI (A0127_02460, A0A142CTK8)
  [ThiI sulfur-carrier protein]-S-sulfanyl-L-cysteine + a uridine in tRNA + 2 reduced [2Fe-2S]-[ferredoxin] + ATP + H(+) = [ThiI sulfur-carrier protein]-L-cysteine + a 4-thiouridine in tRNA + 2 oxidized [2Fe-2S]-[ferredoxin] + AMP + diphosphate [RHEA:24176]
  [ThiS sulfur-carrier protein]-C-terminal Gly-Gly-AMP + S-sulfanyl-L-cysteinyl-[cysteine desulfurase] + AH2 = [ThiS sulfur-carrier protein]-C-terminal-Gly-aminoethanethioate + L-cysteinyl-[cysteine desulfurase] + A + AMP + 2 H(+) [RHEA:43340]
Member: phosphomethylpyrimidine synthase (EC 4.1.99.17). Genes: thiC (A0127_02255, A0A142CTH3)
  5-amino-1-(5-phospho-beta-D-ribosyl)imidazole + S-adenosyl-L-methionine = 4-amino-2-methyl-5-(phosphooxymethyl)pyrimidine + CO + 5'-deoxyadenosine + formate + L-methionine + 3 H(+) [RHEA:24840]
Member: sulfide-dependent adenosine diphosphate thiazole synthase (EC 2.4.2.59). Genes: thi4 (A0127_02260, A0A142CTH4)
  hydrogen sulfide + glycine + NAD(+) = ADP-5-ethyl-4-methylthiazole-2-carboxylate + nicotinamide + 3 H2O + H(+) [RHEA:55704]

Pathway: thiamine diphosphate biosynthesis (cofactor biosynthesis) in Thermococcus peptonophilus.
